Organism: Niallia circulans. Proteins placed by automatic annotation (unreviewed entries).

Member: N-acetylmuramic acid 6-phosphate etherase (EC 4.2.1.126). Genes: murQ (ABW02_03750, A0A0J1LFW7)
  N-acetyl-D-muramate 6-phosphate + H2O = N-acetyl-D-glucosamine 6-phosphate + (R)-lactate [RHEA:26410]

Pathway: N-acetylmuramate degradation (amino-sugar metabolism) in Niallia circulans.
